# Sudden Hearing Loss

Organism: Mus musculus
Source: Rat Genome Database disease ontology annotations
Evidence codes: ISO sequence orthology

Sensorineural hearing loss which develops suddenly over a period of hours or a few days. It varies in severity from mild to total deafness. Sudden deafness can be due to head trauma, vascular diseases, infections, or can appear without obvious cause or warning.

Genes annotated directly (18):
- Mmp1b (matrix metallopeptidase 1b (interstitial collagenase)): ISO PMID:21154774
- Mthfr (methylenetetrahydrofolate reductase): ISO from CTD PMID:16275406; ISO PMID:20798492 | susceptibility, ISO PMID:15775757
- Hspa1l (heat shock protein 1-like): ISO PMID:22922572
- Il4ra (interleukin 4 receptor, alpha): ISO PMID:16280132
- Lta (lymphotoxin A): ISO PMID:19833626
- Hspa1b (heat shock protein family A (Hsp70) member 1B): ISO PMID:22922572
- Tnf (tumor necrosis factor): ISO PMID:11189185
- Mtr (5-methyltetrahydrofolate-homocysteine methyltransferase): susceptibility, ISO PMID:16778415
- Gpx3 (glutathione peroxidase 3): ISO PMID:28738977
- Hspa1a (heat shock protein family A (Hsp70) member 1A): ISO PMID:22922572
- Mmp1a (matrix metallopeptidase 1a (interstitial collagenase)): ISO PMID:21154774
- Nos3 (nitric oxide synthase 3, endothelial cell): ISO PMID:23560644
- H2-Aa (histocompatibility 2, class II antigen A, alpha): treatment, ISO PMID:11493203
- H2-Eb1 (histocompatibility 2, class II antigen E beta): ISO PMID:11099146 | susceptibility, ISO PMID:16303674
- Igf1 (insulin-like growth factor 1): treatment, ISO PMID:21108784
- Il6 (interleukin 6): ISO PMID:11189185 | susceptibility, ISO PMID:22385075
- Itga2 (integrin alpha 2): susceptibility, ISO PMID:16525573
- Serpine1 (serine (or cysteine) peptidase inhibitor, clade E, member 1): susceptibility, ISO PMID:22672326

Shown not to apply (1):
- Mthfr : no association, ISO PMID:16572609

Identifier: DOID:9003817
Synonyms: SSHL; SSNHL; Sudden Deafness; sudden sensorineural hearing loss
Parent terms: is a sensorineural hearing loss
